MapMan bin: RNA processing > organelle machineries > ribonuclease activities > RNase E endoribonuclease
Species: Ostreococcus lucimarinus
Database: MapMan bin assignment (Mercator4 X4, Ensembl Plants 39)
Identifier: 16.10.2.3
Parent bin: RNA processing > organelle machineries > ribonuclease activities

Genes assigned to this bin (2):
- OSTLU_93021 (hypothetical protein)
- OSTLU_2686 (hypothetical protein)
